Organism: Mus musculus (translated from human by orthology)
Evidence: text mining, prediction, high-throughput screens or automatic expansion of pathway diagrams; not curated as such by hand

Text-mined or predicted regulation:
Transcription factors without a cited paper, each regulates transcription of [this gene product]: Bdp1, Cebpb, Gtf2b, Nfya, Nfyb, Polr3a, Sp1, Tbp [ENCODE-proximal]; Cebpa, Ctcf, Ets1, Fos, Mitf, Sox2 [PAZAR, DoRothEA confidence D]; Hnf4a, Stat1 [ENCODE-proximal, PAZAR, DoRothEA confidence D]; Irf3 [ReMap, DoRothEA confidence D]; Spi1 [ARACNe-GTEx, ENCODE-proximal, HOCOMOCO, JASPAR, PAZAR, DoRothEA confidence B]

Target: Psmb3
Identifier: Q9R1P1
Protein name: Proteasome subunit beta type-3